Organism: Hansenula anomala. Proteins placed by automatic annotation (unreviewed entries).

Sub-pathway: D-ribose 5-phosphate from D-ribulose 5-phosphate (non-oxidative stage)
Step 1 of 1: ribose-5-phosphate isomerase (EC 5.3.1.6). Genes: WICANDRAFT_60882 (A0A1E3PBP3)
  aldehydo-D-ribose 5-phosphate = D-ribulose 5-phosphate [RHEA:14657]

Sub-pathway: D-glyceraldehyde 3-phosphate and beta-D-fructose 6-phosphate from D-ribose 5-phosphate and D-xylulose 5-phosphate (non-oxidative stage)
Step 2 of 3: transaldolase (EC 2.2.1.2). Genes: WICANDRAFT_59822 (A0A1E3P9W9)
  D-sedoheptulose 7-phosphate + D-glyceraldehyde 3-phosphate = D-erythrose 4-phosphate + beta-D-fructose 6-phosphate [RHEA:17053]

Sub-pathway: D-ribulose 5-phosphate from D-glucose 6-phosphate (oxidative stage)
Step 1 of 3: glucose-6-phosphate dehydrogenase (NADP(+)) (EC 1.1.1.49); glucose-6-phosphate dehydrogenase [NAD(P)(+)] (EC 1.1.1.363). Genes: WICANDRAFT_35880 (A0A1E3NVQ8)
  D-glucose 6-phosphate + NADP(+) = 6-phospho-D-glucono-1,5-lactone + NADPH + H(+) [RHEA:15841]
Step 3 of 3: phosphogluconate dehydrogenase (NADP(+)-dependent, decarboxylating) (EC 1.1.1.44). Genes: WICANDRAFT_60852 (A0A1E3PBM8)
  6-phospho-D-gluconate + NADP(+) = D-ribulose 5-phosphate + CO2 + NADPH [RHEA:10116]

Sub-pathway: D-xylulose 5-phosphate from D-ribulose 5-phosphate (non-oxidative stage)
Step 1 of 1: ribulose-phosphate 3-epimerase (EC 5.1.3.1). Genes: WICANDRAFT_35321 (A0A1E3NYK2)
  D-ribulose 5-phosphate = D-xylulose 5-phosphate [RHEA:13677]

Pathway: pentose phosphate pathway (carbohydrate degradation) in Hansenula anomala.
